Protein pupylation in Nocardia aurantiaca

Class: Protein modification. Proteins placed by automatic annotation (unreviewed entries).

Other members. Genes: pafA (GLP40_16660, A0A6I3KXH5)
